Organism: Tistrella mobilis KA081020-065. Proteins placed by automatic annotation (unreviewed entries).

Sub-pathway: S-methyl-5-thio-alpha-D-ribose 1-phosphate from S-methyl-5'-thioadenosine (phosphorylase route)
Step 1 of 1: S-methyl-5'-thioadenosine phosphorylase (EC 2.4.2.28). Genes: mtnP (TMO_c0151, I3TVH3)
  S-methyl-5'-thioadenosine + phosphate = 5-(methylsulfanyl)-alpha-D-ribose 1-phosphate + adenine [RHEA:11852]

Sub-pathway: L-methionine from S-methyl-5-thio-alpha-D-ribose 1-phosphate
Step 1 of 6: S-methyl-5-thioribose-1-phosphate isomerase (EC 5.3.1.23). Genes: mtnA (TMO_c0150, I3TVH2)
  5-(methylsulfanyl)-alpha-D-ribose 1-phosphate = 5-(methylsulfanyl)-D-ribulose 1-phosphate [RHEA:19989]
  5-deoxy-alpha-D-ribose 1-phosphate = 5-deoxy-D-ribulose 1-phosphate [RHEA:61296]
Step 2 of 6: methylthioribulose 1-phosphate dehydratase (EC 4.2.1.109). Genes: mtnB (TMO_a0147, I3TS12)
  5-(methylsulfanyl)-D-ribulose 1-phosphate = 5-methylsulfanyl-2,3-dioxopentyl phosphate + H2O [RHEA:15549]
Step 3 of 6: acireductone synthase (EC 3.1.3.77). Genes: mtnC (TMO_a0145, I3TS10)
  5-methylsulfanyl-2,3-dioxopentyl phosphate + H2O = 1,2-dihydroxy-5-(methylsulfanyl)pent-1-en-3-one + phosphate [RHEA:21700]
Step 5 of 6: acireductone dioxygenase (Ni(2+)-requiring) (EC 1.13.11.53); acireductone dioxygenase (Fe(2+)-requiring) (EC 1.13.11.54). Genes: mtnD (TMO_a0146, I3TS11)
  1,2-dihydroxy-5-(methylsulfanyl)pent-1-en-3-one + O2 = 3-(methylsulfanyl)propanoate + CO + formate + 2 H(+) [RHEA:14161]
  1,2-dihydroxy-5-(methylsulfanyl)pent-1-en-3-one + O2 = 4-methylsulfanyl-2-oxobutanoate + formate + 2 H(+) [RHEA:24504]

Pathway: L-methionine biosynthesis via salvage pathway (amino-acid biosynthesis) in Tistrella mobilis KA081020-065.
